# Nitrogen metabolism - Halotia branconii
KEGG pathway hbq00910
Organism: Halotia branconii (Prokaryotes > Bacteria > Cyanobacteriota > Halotia)
Derived from the reference map by orthology, which does not show that the pathway is active here.
Class: Metabolism > Energy metabolism

## Assimilatory nitrate reduction, nitrate => ammonia (module M00531, complete in this genome)
(1) Nitrate => Nitrite. Nitrite + H2O + 2 Oxidized ferredoxin <=> Nitrate + 2 Reduced ferredoxin (R00791, EC 1.7.7.2). Catalysed by ferredoxin-nitrate reductase: QI031_11565.
(2) Nitrite => Ammonia. Ammonia + 2 H2O + 6 Oxidized ferredoxin <=> Nitrite + 6 Reduced ferredoxin + 6 H+ (R00790, EC 1.7.7.1). Catalysed by ferredoxin-nitrite reductase: QI031_11555, cobG (QI031_16520).

## Further reactions
  Nitrogen => Ammonia. 16 ATP + Nitrogen + 8 Reduced ferredoxin + 8 H+ + 16 H2O <=> 16 Orthophosphate + 16 ADP + 8 Oxidized ferredoxin + 2 Ammonia + Hydrogen (R05185, EC 1.18.6.1). Catalysed by nitrogenase molybdenum-iron protein alpha chain: nifD (QI031_04215); nitrogenase iron protein NifH: nifH (QI031_04220); nitrogenase molybdenum-iron protein beta chain: nifK (QI031_04080).
  Ammonia => L-Glutamine. ATP + L-Glutamate + Ammonia <=> ADP + Orthophosphate + L-Glutamine (R00253, EC 6.3.1.2). Catalysed by glutamine synthetase: glnA (QI031_18980).
  L-Glutamine => L-Glutamate. 2 L-Glutamate + 2 Oxidized ferredoxin <=> L-Glutamine + 2-Oxoglutarate + 2 Reduced ferredoxin + 2 H+ (R00021, EC 1.4.7.1). Catalysed by glutamate synthase (ferredoxin): gltB (QI031_02670).
  L-Glutamate <=> Ammonia. L-Glutamate + NAD+ + H2O <=> 2-Oxoglutarate + Ammonia + NADH + H+ (R00243, EC 1.4.1.3). Catalysed by glutamate dehydrogenase (NAD(P)+): QI031_29080.
  L-Glutamate <=> Ammonia. L-Glutamate + NADP+ + H2O <=> 2-Oxoglutarate + Ammonia + NADPH + H+ (R00248, EC 1.4.1.3). Catalysed by glutamate dehydrogenase (NAD(P)+): QI031_29080.
  CO2 => HCO3-. HCO3- + H+ <=> CO2 + H2O (R10092, EC 4.2.1.1). Catalysed by carbonic anhydrase: QI031_01770, QI031_20395; carbonic anhydrase: QI031_03560.

## Other genes on the map
  QI031_11560: MFS transporter [K02575]

## Modules complete in this genome
  Assimilatory nitrate reduction, nitrate => ammonia (M00531)
  Nitrogen fixation, nitrogen => ammonia (M00175)
